Target: F1M0B5
Organism: Rattus norvegicus (translated from human by orthology)
Evidence: text mining, prediction, high-throughput screens or automatic expansion of pathway diagrams; not curated as such by hand
Identifier: F1M0B5

Text-mined or predicted regulation:
1. Lyn (Tyrosine-protein kinase Lyn) acts on F1M0B5 [Sparser; PMID 22068234]
2. Runx1 regulates transcription of F1M0B5 [PAZAR, DoRothEA confidence D; PMID 20019798]
3. Transcription factors without a cited paper, each regulates transcription of F1M0B5: A0A0G2K331, A0A8I6AE94, Bach2, E2f5, Ehf, Irf9, Zfp644 [ReMap, DoRothEA confidence D]; A0A8I5ZMQ8, Ets1, Fos, Gata2, Hnf4a, Tal1 [PAZAR, DoRothEA confidence D]; Spi1 [ARACNe-GTEx, HOCOMOCO, PAZAR, DoRothEA confidence B]